Organism: Ornithinimicrobium ciconiae. Proteins placed by automatic annotation (unreviewed entries).

Sub-pathway: (S)-malate from isocitrate
Step 2 of 2: malate synthase (EC 2.3.3.9). Genes: FNH13_16395 (A0A516GDW5)
  glyoxylate + acetyl-CoA + H2O = (S)-malate + CoA + H(+) [RHEA:18181]

Pathway: glyoxylate cycle (carbohydrate metabolism) in Ornithinimicrobium ciconiae.
